RNA biosynthesis > RNA polymerase II-dependent transcription > transcription initiation > TATA box-binding protein (TBP) regulation > NC2 regulator heterodimer
Elaeis guineensis, MapMan bin assignment (PLAZA 5.0)

Identifier: 15.3.3.6.1
Parent bin: RNA biosynthesis > RNA polymerase II-dependent transcription > transcription initiation > TATA box-binding protein (TBP) regulation
Child terms with annotated genes: RNA biosynthesis > RNA polymerase II-dependent transcription > transcription initiation > TATA box-binding protein (TBP) regulation > NC2 regulator heterodimer > component alpha (4); RNA biosynthesis > RNA polymerase II-dependent transcription > transcription initiation > TATA box-binding protein (TBP) regulation > NC2 regulator heterodimer > component beta (3)

RNA biosynthesis > RNA polymerase II-dependent transcription > transcription initiation > TATA box-binding protein (TBP) regulation > NC2 regulator heterodimer > component alpha (4):
- p5.00_sc00001_p0860
- p5.00_sc00031_p0123
- p5.00_sc00189_p0022
- p5.00_sc00324_p0012

RNA biosynthesis > RNA polymerase II-dependent transcription > transcription initiation > TATA box-binding protein (TBP) regulation > NC2 regulator heterodimer > component beta (3):
p5.00_sc00036_p0143 p5.00_sc00063_p0074 p5.00_sc00155_p0023
